DTMP biosynthesis via salvage pathway in Photorhabdus luminescens

Class: Pyrimidine metabolism. Proteins placed by automatic annotation (unreviewed entries).

Sub-pathway: dTMP from thymine
Step 1 of 2: thymidine phosphorylase (EC 2.4.2.4); pyrimidine-nucleoside phosphorylase (EC 2.4.2.2). Genes: deoA (SAMN02982990_03633, A0A1G5RC80)
  thymidine + phosphate = 2-deoxy-alpha-D-ribose 1-phosphate + thymine [RHEA:16037]
